Pathway: Monobactam biosynthesis - Mangrovimonas cancribranchiae
KEGG pathway mcaa00261
Organism: Mangrovimonas cancribranchiae (Prokaryotes > Bacteria > Bacteroidota > Mangrovimonas)
Genes are placed on KEGG's reference pathway by orthology. The organism may not use every step.
Only part of this genome's gene assignments is listed here.
Class: Metabolism > Biosynthesis of other secondary metabolites

## Reactions
L-Aspartate => 4-Phospho-L-aspartate. ATP + L-Aspartate <=> ADP + 4-Phospho-L-aspartate (R00480, EC 2.7.2.4). Catalysed by bifunctional aspartokinase / homoserine dehydrogenase 1: thrA (R3L15_06770), thrA (R3L15_10810).
Sulfate => Adenylyl sulfate. ATP + Sulfate <=> Diphosphate + Adenylyl sulfate (R00529, EC 2.7.7.4). Catalysed by sulfate adenylyltransferase subunit 1: cysN (R3L15_13315); sulfate adenylyltransferase subunit 2: cysD (R3L15_13320).
Pyruvate + L-Aspartate 4-semialdehyde => (2S,4S)-4-Hydroxy-2,3,4,5-tetrahydrodipicolinate. L-Aspartate 4-semialdehyde + Pyruvate <=> (2S,4S)-4-Hydroxy-2,3,4,5-tetrahydrodipicolinate + H2O (R10147, EC 4.3.3.7). Catalysed by 4-hydroxy-tetrahydrodipicolinate synthase: dapA (R3L15_07400).
(2S,4S)-4-Hydroxy-2,3,4,5-tetrahydrodipicolinate => 2,3,4,5-Tetrahydrodipicolinate. 2,3,4,5-Tetrahydrodipicolinate + NAD+ + H2O <=> (2S,4S)-4-Hydroxy-2,3,4,5-tetrahydrodipicolinate + NADH + H+ (R04198, EC 1.17.1.8). Catalysed by 4-hydroxy-tetrahydrodipicolinate reductase: dapB (R3L15_08375).
(2S,4S)-4-Hydroxy-2,3,4,5-tetrahydrodipicolinate => 2,3,4,5-Tetrahydrodipicolinate. 2,3,4,5-Tetrahydrodipicolinate + NADP+ + H2O <=> (2S,4S)-4-Hydroxy-2,3,4,5-tetrahydrodipicolinate + NADPH + H+ (R04199, EC 1.17.1.8). Catalysed by 4-hydroxy-tetrahydrodipicolinate reductase: dapB.
